AGORA2 Burkholderia cepacia LO6: Pentose and glucuronate interconversions
Organism: Burkholderia cepacia LO6
18 reactions and 11 genes.

- 2,5-Dioxopentanoate + H2O + NADP+ ⇌ 2-Oxoglutarate + 2 H+ + NADPH in the cytosol. 2,5-dioxopentanoate:NADP+ 5-oxidoreductase (EC 1.2.1.3, 1.2.1.26), encoded by Burkholderia_cepacia_LO6__.RAST.CDS.5711 or Burkholderia_cepacia_LO6__.RAST.CDS.5441.
- D-ribulose 5-phosphate(2-) ⇌ D-Arabinose 5-phosphate in the cytosol. arabinose-5-phosphate isomerase (EC 5.3.1.13), encoded by Burkholderia_cepacia_LO6__.RAST.CDS.1568.
- D-Arabitol + NAD+ ⇌ H+ + NADH + D-xylulose in the cytosol. D-arabitol dehydrogenase (EC 1.1.1.11), encoded by Burkholderia_cepacia_LO6__.RAST.CDS.1772.
- aldehydo-D-xylose ⇌ D-xylulose in the cytosol. xylose isomerase (EC 5.3.1.5), encoded by Burkholderia_cepacia_LO6__.RAST.CDS.3797 or Burkholderia_cepacia_LO6__.RAST.CDS.539.
- D-Altronate → 2-Dehydro-3-deoxy-D-gluconate + H2O in the cytosol. altronate hydrolase (EC 4.2.1.7), no gene assigned.
- 2-Dehydro-3-deoxy-D-gluconate + ATP → 2-Dehydro-3-deoxy-D-gluconate 6-phosphate + ADP + H+ in the cytosol. 2-dehydro-3-deoxygluconokinase (EC 2.7.1.178, 2.7.1.45), encoded by Burkholderia_cepacia_LO6__.RAST.CDS.2666.
- L-arabinose ⇌ L-Ribulose in the cytosol. L-arabinose isomerase (EC 5.3.1.4), no gene assigned.
- D-glucuronate ⇌ D-Fructuronate in the cytosol. glucuronate isomerase (D-glucuronate) (EC 5.3.1.12), no gene assigned.
- D-Mannonate + NAD+ ⇌ D-Fructuronate + H+ + NADH in the cytosol. Mannonate oxidoreductase (EC 1.1.1.57), no gene assigned.
- D-Galacturonate ⇌ D-Tagaturonate in the cytosol. glucuronate isomerase (D-galacturonate) (EC 5.3.1.12), no gene assigned.
- D-Altronate + NAD+ ⇌ H+ + NADH + D-Tagaturonate in the cytosol. tagaturonate reductase (EC 1.1.1.58), encoded by Burkholderia_cepacia_LO6__.RAST.CDS.518.
- L-Lyxose → L-xylulose in the cytosol. Lyxose isomerase (EC 5.3.1.15), no gene assigned.
- ATP + L-xylulose ⇌ ADP + H+ + L-Xylulose 1-phosphate in the cytosol. Rhamnulokinase (EC 2.7.1.5), no gene assigned.
- L-Xylulose 1-phosphate → Dihydroxyacetone phosphate + glycolaldehyde in the cytosol. Rhamnulose-1-phosphate aldolase (xylulose-1-phosphate) (EC 4.1.2.19), no gene assigned.
- D-Mannonate → 2-Dehydro-3-deoxy-D-gluconate + H2O in the cytosol. D-mannonate hydrolyase (EC 4.2.1.8), encoded by Burkholderia_cepacia_LO6__.RAST.CDS.5795.
- L-Ribulose 5-phosphate ⇌ D-xylulose 5-phosphate(2-) in the cytosol. L-ribulose-phosphate 4-epimerase (EC 5.1.3.4), no gene assigned.
- NAD+ + aldehydo-D-xylose ⇌ H+ + NADH + D-Xylonolactone in the cytosol. D-xylose:NAD+ 1-oxidoreductase (EC 1.1.1.175, 1.1.1.121), encoded by Burkholderia_cepacia_LO6__.RAST.CDS.3959.
- D-Xylonate → 2-Dehydro-3-deoxy-D-xylonate + H2O in the cytosol. D-Xylonate hydro-lyase (EC 4.2.1.82), encoded by Burkholderia_cepacia_LO6__.RAST.CDS.5819.